Starch and sucrose metabolism - Geobacter sp. M21
KEGG pathway gem00500
Organism: Geobacter sp. M21 (Prokaryotes > Bacteria > Thermodesulfobacteriota > Geobacter)
Genes are placed on KEGG's reference pathway by orthology. The organism may not use every step.
Class: Metabolism > Carbohydrate metabolism

## Trehalose biosynthesis, D-glucose-1P => trehalose (module M00565, partly present)
1) D-Glucose 1-phosphate => ADP-glucose. ATP + D-Glucose 1-phosphate <=> Diphosphate + ADP-glucose (R00948, EC 2.7.7.27). Catalysed by glucose-1-phosphate adenylyltransferase: GM21_3355.
2) ADP-glucose => Amylose. ADP-glucose + Amylose <=> ADP + Amylose (R02421, EC 2.4.1.21). Catalysed by starch synthase: GM21_0580, GM21_3463.
3) Amylose => Starch. Reaction R02110. No gene is listed for this step.
4) Starch => Maltodextrin. Starch + n H2O <=> (n+1) Maltodextrin (R11261, EC 3.2.1.68). Catalysed by isoamylase: GM21_3439.
5) Maltodextrin <=> 1-alpha-D-[(1->4)-alpha-D-Glucosyl](n-1)-alpha-D-glucopyranoside (R01824, EC 5.4.99.15). Catalysed by (1->4)-alpha-D-glucan 1-alpha-D-glucosylmutase: GM21_0115.
6) 1-alpha-D-[(1->4)-alpha-D-Glucosyl](n-1)-alpha-D-glucopyranoside => alpha,alpha-Trehalose. 1-alpha-D-[(1->4)-alpha-D-Glucosyl](n-1)-alpha-D-glucopyranoside + H2O <=> alpha,alpha-Trehalose + Maltodextrin (R11256, EC 3.2.1.141). Catalysed by maltooligosyltrehalose trehalohydrolase: GM21_0113, GM21_2539.

## Further reactions
* D-Glucose 1-phosphate => UDP-glucose. UTP + D-Glucose 1-phosphate <=> Diphosphate + UDP-glucose (R00289, EC 2.7.7.9). Catalysed by UTP--glucose-1-phosphate uridylyltransferase: GM21_2718.
* Starch => D-Glucose 1-phosphate. Starch + Orthophosphate <=> Amylose + D-Glucose 1-phosphate (R02111, EC 2.4.1.1). Catalysed by glycogen phosphorylase: GM21_1771, GM21_1992, GM21_3904; 4-alpha-glucanotransferase: GM21_3246, GM21_3444.
* D-Glucose 1-phosphate => CDP-glucose. CTP + D-Glucose 1-phosphate <=> Diphosphate + CDP-glucose (R00956, EC 2.7.7.33). Catalysed by glucose-1-phosphate cytidylyltransferase: GM21_3402.
* D-Glucose => D-Glucose 6-phosphate. ATP + D-Glucose <=> ADP + D-Glucose 6-phosphate (R00299, EC 2.7.1.2). Catalysed by glucokinase: GM21_2219; glucokinase: GM21_2957.
* D-Glucose 6-phosphate <=> D-Fructose 6-phosphate (R00771, EC 5.3.1.9). Catalysed by glucose-6-phosphate isomerase: GM21_3479.
* UDP-glucose + D-Glucose 6-phosphate => alpha,alpha'-Trehalose 6-phosphate. UDP-glucose + alpha-D-Glucose 6-phosphate <=> UDP + alpha,alpha'-Trehalose 6-phosphate (R02737, EC 2.4.1.15). Catalysed by trehalose 6-phosphate synthase/phosphatase: GM21_3129.
* alpha,alpha'-Trehalose 6-phosphate => alpha,alpha-Trehalose. alpha,alpha'-Trehalose 6-phosphate + H2O <=> alpha,alpha-Trehalose + Orthophosphate (R02778, EC 3.1.3.12). Catalysed by trehalose 6-phosphate phosphatase: GM21_3128; trehalose 6-phosphate synthase/phosphatase: GM21_3129.
* alpha-Maltose 1-phosphate => Amylose. alpha-Maltose 1-phosphate + Amylose(n) <=> Orthophosphate + Amylose(n+2) (R09994, EC 2.4.99.16). Catalysed by starch synthase (maltosyl-transferring): GM21_0116.
* Starch <=> Dextrin + Maltose (R02112, EC 3.2.1.1). Catalysed by maltose alpha-D-glucosyltransferase / alpha-amylase: GM21_0117.
* Maltose <=> alpha,alpha-Trehalose (R01557, EC 5.4.99.16). Catalysed by maltose alpha-D-glucosyltransferase / alpha-amylase: GM21_0117.
* Maltose => D-Glucose + Amylose. Amylose + n D-Glucose <=> n Maltose (R05196, EC 2.4.1.25). Catalysed by 4-alpha-glucanotransferase: GM21_3246, GM21_3444.
* Maltodextrin => Maltose. Maltodextrin + H2O <=> Maltose (R11262, EC 3.2.1.1). Catalysed by maltose alpha-D-glucosyltransferase / alpha-amylase: GM21_0117.
* D-Fructose => D-Fructose 6-phosphate. ATP + D-Fructose <=> ADP + D-Fructose 6-phosphate (R00760, EC 2.7.1.4). Catalysed by fructokinase: GM21_0351.
